Organism: Lotus japonicus
Source: MapMan bin assignment (PLAZA 5.0)

Genes assigned to this bin (2):
- Lj6g0013663
- Lj6g0004573

MapMan bin: Clade-specific metabolism > Brassicaceae > glucosinolate biosynthesis > secondary modifications > benzoyl-CoA ligase (BZO1)
Identifier: 30.1.1.10.5
Parent bin: Clade-specific metabolism > Brassicaceae > glucosinolate biosynthesis > secondary modifications
